Lysine biosynthesis in Vulcanisaeta distributa DSM 14429

Genome GCF_000148385.1 (Crenarchaeota); 7 of 12 orthologous groups present.

- MetL1, Aspartate kinase (COG0527; EC 2.7.2.4): VDIS_RS02965 (WP_013335730.1, 362 aa)
  L-aspartate + ATP = 4-phospho-L-aspartate + ADP
- Asd, Aspartate-semialdehyde dehydrogenase (COG0136; EC 1.2.1.11): VDIS_RS02960 (WP_013335729.1, 339 aa)
  L-aspartate 4-semialdehyde + phosphate + NADP(+) = 4-phospho-L-aspartate + NADPH + H(+)
- DapA, 4-hydroxy-tetrahydrodipicolinate synthase (COG0329; EC 4.3.3.7): VDIS_RS05835 (WP_013336298.1, 289 aa), VDIS_RS12430 (WP_013337614.1, 293 aa)
  L-aspartate 4-semialdehyde + pyruvate = (2S,4S)-4-hydroxy-2,3,4,5-tetrahydrodipicolinate + H2O + H(+)
- LysA, Diaminopimelate decarboxylase (COG0019; EC 4.1.1.20): VDIS_RS01390 (WP_013335415.1, 400 aa)
  meso-2,6-diaminopimelate + H(+) = L-lysine + CO2
- ARO8, 2-aminoadipate aminotransferase (COG1167; EC 2.6.1.39): VDIS_RS06830 (WP_052885794.1, 403 aa), VDIS_RS11520 (WP_013337435.1, 375 aa)
  L-2-aminoadipate + 2-oxoglutarate = 2-oxoadipate + L-glutamate
- LysX, LysW-2-aminoadipate ligase (COG0189; EC 6.3.2.43): VDIS_RS00960 (WP_013335334.1, 272 aa), VDIS_RS00980 (WP_013335338.1, 285 aa), VDIS_RS08540 (WP_013336831.1, 297 aa), VDIS_RS11615 (WP_013337454.1, 300 aa)
  [amino-group carrier protein]-C-terminal-L-glutamate + L-2-aminoadipate + ATP = [amino-group carrier protein]-C-terminal-N-(1,4-dicarboxybutan-1-yl)-L-glutamine + ADP + phosphate + H(+)
- Saccharopine reductase, EC 1.5.1.10 (COG1748): VDIS_RS00300 (WP_013335200.1, 370 aa)
Not found in this genome: DapB (COG0289), DapD (COG2171), AbgB (COG1473), DapF (COG0253), Lys2b (COG3320)
